Coenzyme A biosynthesis in Methylophaga sulfidovorans

Class: Cofactor biosynthesis. Proteins placed by automatic annotation (unreviewed entries).

Sub-pathway: CoA from (R)-pantothenate
Step 1 of 5: pantothenate kinase (EC 2.7.1.33). Genes: coaX (SAMN04488079_102160, A0A1I3UYT3)
  (R)-pantothenate + ATP = (R)-4'-phosphopantothenate + ADP + H(+) [RHEA:16373]
Step 3 of 5: phosphopantothenoylcysteine decarboxylase (EC 4.1.1.36); phosphopantothenate--cysteine ligase (CTP) (EC 6.3.2.5). Genes: coaBC (SAMN04488079_10593, A0A1I3WWB9)
  N-[(R)-4-phosphopantothenoyl]-L-cysteine + H(+) = (R)-4'-phosphopantetheine + CO2 [RHEA:16793]
  (R)-4'-phosphopantothenate + L-cysteine + CTP = N-[(R)-4-phosphopantothenoyl]-L-cysteine + CMP + diphosphate + H(+) [RHEA:19397]
Step 4 of 5: pantetheine-phosphate adenylyltransferase (EC 2.7.7.3). Genes: coaD (SAMN04488079_102144, A0A1I3UWK8)
  (R)-4'-phosphopantetheine + ATP + H(+) = 3'-dephospho-CoA + diphosphate [RHEA:19801]
Step 5 of 5: dephospho-CoA kinase (EC 2.7.1.24). Genes: coaE (SAMN04488079_105148, A0A1I3X2H5)
  3'-dephospho-CoA + ATP = ADP + CoA + H(+) [RHEA:18245]
